Pathway: Hypertrophic cardiomyopathy - Lynx rufus (bobcat)
KEGG pathway lruf05410
Organism: Lynx rufus (bobcat) (Eukaryotes > Animals > Mammals > Carnivora)
The steps and any description are KEGG's general ones. This genome's genes are matched to them by orthology.
Class: Human Diseases > Cardiovascular disease

Hypertrophic cardiomyopathy (HCM) is a primary myocardial disorder with an autosomal dominant pattern of inheritance that is characterized by hypertrophy of the left ventricles with histological features of myocyte hypertrophy, myfibrillar disarray, and interstitial fibrosis. HCM is one of the most common inherited cardiac disorders, with a prevalence in young adults of 1 in 500. Hundreds of mutations in the genes that encode protein constituents of the sarcomere have been identified in HCM. These mutations increase the Ca2+ sensitivity of cardiac myofilaments. Increased myofilament Ca2+ sensitivity is expected to increase the ATP utilization by actomyosin at submaximal Ca2+ concentrations, which might cause an imbalance in energy supply and demand in the heart under severe stress. The inefficient use of ATP suggests that an inability to maintain normal ATP levels could be the central abnormality. This theory might be supported by the discovery of the role of a mutant PRKAG2 gene in HCM, which in active form acts as a central sensing mechanism protecting cells from depletion of ATP supplies. The increase in the myfilament Ca2+ sensitivity well account for the diastolic dysfunction of model animals as well as human patients of HCM. It has been widely proposed that left ventricular hypertrophy is not a primary manifestation but develops as compensatory response to sarcomere dysfunction.

Interactions and regulation (reference wiring, genes placed by orthology):
Key: -> activation, -| inhibition, => induced expression, =| repressed expression, --- binding, -+- dissociation, ..> indirect effect, -/- lost interaction, ... state change.
LAMA1/LAMA2 --- DAG1
DAG1 --- DAG1
DAG1 --- DMD
DMD --- ACTB/ACTG1
ITGB1 group (ITGB1, ITGB3, ITGB4, ITGB5, ITGB6, ITGB7, ITGB8) --- ACTB/ACTG1
SSPN --- the complex of SGCD + SGCG/SGCZ + SGCB + SGCA/SGCE
DTNA --- the complex of SNTA1/SNTB1/SNTB2 + NOS1 + DMD
CAV3 --- NOS1
TNNC1 --- TNNI3; TNNT2
TNNT2 --- TNNI3; TPM1 group (TPM1, TPM2, TPM3, TPM4, 124521247 [TPM3])
TNNI3 --- ACTC1
ACTC1 --- TPM1 group; MYH6/124508195 [MYH6_7]
MYH6/124508195 [MYH6_7] --- MYL3; MYL2
MYBPC3 --- MYH6/124508195 [MYH6_7]

Genes:
124512833: LOW QUALITY PROTEIN: angiotensin-converting enzyme-like protein Ace3 [K01283; EC 3.4.15.1]
TNF (124528979): tumor necrosis factor superfamily, member 2 [K03156]
CACNA1C (124501399): voltage-dependent calcium channel L type alpha-1C [K04850]
CACNA1D (124522821): voltage-dependent calcium channel L type alpha-1D [K04851]
CACNA1F (124509536): voltage-dependent calcium channel L type alpha-1F [K04853]
CACNA1S (124510409): voltage-dependent calcium channel L type alpha-1S [K04857]
CACNA2D1 (124524101): voltage-dependent calcium channel alpha-2/delta-1 [K04858]
CACNA2D2 (124523933): voltage-dependent calcium channel alpha-2/delta-2 [K04859]
CACNA2D3 (124524409): voltage-dependent calcium channel alpha-2/delta-3 [K04860]
CACNA2D4 (124502050): voltage-dependent calcium channel alpha-2/delta-4 [K04861]
CACNB1 (124512883): voltage-dependent calcium channel beta-1 [K04862]
CACNB2 (124501064): voltage-dependent calcium channel beta-2 [K04863]
CACNB3 (124502293): voltage-dependent calcium channel beta-3 [K04864]
CACNB4 (124515448): voltage-dependent calcium channel beta-4 [K04865]
CACNG1 (124512853): voltage-dependent calcium channel gamma-1 [K04866]
CACNG2 (124502445): voltage-dependent calcium channel gamma-2 [K04867]
CACNG3 (124518087): voltage-dependent calcium channel gamma-3 [K04868]
CACNG4 (124512781): voltage-dependent calcium channel gamma-4 [K04869]
CACNG5 (124512784): voltage-dependent calcium channel gamma-5 [K04870]
CACNG6 (124527727): voltage-dependent calcium channel gamma-6 [K04871]
CACNG7 (124527728): voltage-dependent calcium channel gamma-7 [K04872]
CACNG8 (124527797): voltage-dependent calcium channel gamma-8 [K04873]
RYR2 (124518647): ryanodine receptor 2 [K04962]
IL6 (124524718): interleukin 6 [K05405]
IGF1 (124502456): insulin-like growth factor 1 [K05459]
LAMA1 (124519858): LOW QUALITY PROTEIN: laminin subunit alpha-1-like [K05637]
LAMA2 (124529086): laminin subunit alpha-2 [K05637]
ACTB (124519153): actin, cytoplasmic 1 [K05692]
ACTG1 (124522513): actin, cytoplasmic 2 [K05692]
ITGB1 (124501220): integrin beta 1 [K05719]
SLC8A1 (124503962): solute carrier family 8 (sodium/calcium exchanger) [K05849]
SLC8A2 (124510971): solute carrier family 8 (sodium/calcium exchanger) [K05849]
SLC8A3 (124512356): solute carrier family 8 (sodium/calcium exchanger) [K05849]
ATP2A3 (124512936): P-type Ca2+ transporter type 2A [K05853; EC 7.2.2.10]
ATP2A1 (124517693): P-type Ca2+ transporter type 2A [K05853; EC 7.2.2.10]
ATP2A2 (124518303): P-type Ca2+ transporter type 2A [K05853; EC 7.2.2.10]
TNNC1 (124525097): troponin C, slow skeletal and cardiac muscles [K05865]
DAG1 (124524043): dystroglycan 1 [K06265]
ITGA2B (124522131): integrin alpha-IIb-like [K06476]
ITGA1 (124521712): integrin alpha-1 [K06480]
ITGA2 (124521689): integrin alpha-2 [K06481]
ITGA3 (124513240): integrin alpha-3 [K06482]
ITGA4 (124515409): integrin alpha 4 [K06483]
ITGA5 (124501243): integrin alpha-5 isoform X1 [K06484]
ITGA6 (124516428): integrin alpha 6 [K06485]
ITGAV (124515657): integrin alpha V [K06487]
ITGB3 (124513557): integrin beta-3 [K06493]
ITGB4 (124513411): integrin beta-4 isoform X1 [K06525]
ITGA7 (124502102): integrin alpha-7 isoform X1 [K06583]
ITGA8 (124502613): integrin alpha 8 [K06584]
ITGA9 (124526622): integrin alpha 9 [K06585]
ITGA10 (124515542): integrin alpha-10 isoform X1 [K06586]
ITGA11 (124508452): integrin alpha-11 [K06587]
ITGB5 (124526267): integrin beta-5 [K06588]
ITGB6 (124515488): integrin beta-6 isoform X1 [K06589]
ITGB7 (124501417): integrin beta 7 [K06590]
ITGB8 (124525149): integrin beta 8 [K06591]
PRKAA2 (124515130): 5'-AMP-activated protein kinase catalytic subunit alpha-2 isoform X1 [K07198; EC 2.7.11.31]
PRKAA1 (124521983): 5'-AMP-activated protein kinase catalytic subunit alpha-1 isoform X1 [K07198; EC 2.7.11.31]
PRKAB2 (124515471): 5'-AMP-activated protein kinase, regulatory beta subunit [K07199]
PRKAB1 (124518202): 5'-AMP-activated protein kinase, regulatory beta subunit [K07199]
PRKAG1 (124501542): 5'-AMP-activated protein kinase, regulatory gamma subunit [K07200]
PRKAG3 (124515810): 5'-AMP-activated protein kinase, regulatory gamma subunit [K07200]
PRKAG2 (124522961): 5'-AMP-activated protein kinase, regulatory gamma subunit [K07200]
DES (124515510): desmin isoform X1 [K07610]
124521247: LOW QUALITY PROTEIN: tropomyosin alpha-3 chain-like [K09290]
TPM3 (124521888): tropomyosin alpha-3 chain isoform X1 [K09290]
AGT (124518614): angiotensinogen-like [K09821]
MYL2 (124518424): myosin regulatory light chain 2, ventricular/cardiac muscle isoform [K10351]
DMD (124509436): dystrophin isoform X1 [K10366]
TPM1 (124508532): tropomyosin alpha-1 chain isoform X1 [K10373]
TPM2 (124501697): tropomyosin beta chain isoform X1 [K10374]
TPM4 (124523607): tropomyosin alpha-4 chain isoform X1 [K10375]
TNNI3 (124527752): troponin I, cardiac muscle isoform X1 [K12044]
TNNT2 (124510407): troponin T, cardiac muscle isoform X1 [K12045]
ACTC1 (124508107): actin, alpha cardiac muscle 1 isoform X1 [K12314]
SGCD (124520919): delta-sarcoglycan [K12563]
SGCG (124507765): gamma-sarcoglycan [K12564]
SGCA (124512977): alpha-sarcoglycan [K12565]
SGCB (124521051): beta-sarcoglycan [K12566]
TTN (124514918): titin isoform X1 [K12567; EC 2.7.11.1]
MYBPC3 (124506124): myosin-binding protein C, cardiac-type [K12568]
EMD (124525843): emerin [K12569]
LMNA (124521750): prelamin-A/C isoform X1 [K12641]
MYL3 (124524844): myosin light chain 3 [K12749]
CAV3 (124525142): caveolin 3 [K12959]
NOS1 (124518489): nitric-oxide synthase, brain [K13240; EC 1.14.13.39]
TGFB1 (124511094): transforming growth factor beta-1 [K13375]
TGFB2 (124510378): transforming growth factor beta-2 [K13376]
TGFB3 (124512625): transforming growth factor beta-3 [K13377]
EDN1 (124528998): endothelin-1 [K16366]
MYH6 (124508194): myosin-6 [K17751]
124508195: myosin-7 [K17751]
SSPN (124502133): sarcospan [K22194]
SNTA1 (124503568): alpha-syntrophin [K24063]
SNTB1 (124507775): beta-1-syntrophin [K24064]
SNTB2 (124511436): beta-2-syntrophin [K24064]
DTNA (124517593): dystrobrevin alpha [K26998]
SGCE (124524366): epsilon-sarcoglycan [K27061]
SGCZ (124521023): zeta-sarcoglycan [K27062]
